MapMan bin: Phytohormone action > brassinosteroid > perception and signal transduction > receptor complex > receptor kinase inhibitor (BKI)
Species: Calamus simplicifolius
Database: MapMan bin assignment (PLAZA 5.0)
Identifier: 11.3.2.1.3
Parent bin: Phytohormone action > brassinosteroid > perception and signal transduction > receptor complex

Genes assigned to this bin (2):
- CALSI_Maker00003672
- CALSI_Maker00007868
